Organism: Metschnikowia bicuspidata var. bicuspidata NRRL YB-4993. Proteins placed by automatic annotation (unreviewed entries).

Sub-pathway: dUMP from dCTP (dUTP route)
Step 2 of 2: dUTP diphosphatase (EC 3.6.1.23). Genes: METBIDRAFT_13919 (A0A1A0H256)
  dUTP + H2O = dUMP + diphosphate + H(+) [RHEA:10248]

Pathway: dUMP biosynthesis (pyrimidine metabolism) in Metschnikowia bicuspidata var. bicuspidata NRRL YB-4993.
